Pyridoxal 5'-phosphate biosynthesis in Streptomyces fungicidicus

Class: Cofactor biosynthesis. Proteins placed by automatic annotation (unreviewed entries).

Member: pyridoxal 5'-phosphate synthase (glutamine hydrolyzing) (EC 4.3.3.6). Genes: pdxS (CNQ36_06130, A0A494UNV7)
  aldehydo-D-ribose 5-phosphate + D-glyceraldehyde 3-phosphate + L-glutamine = pyridoxal 5'-phosphate + L-glutamate + phosphate + 3 H2O + H(+) [RHEA:31507]
Member: pyridoxal 5'-phosphate synthase (glutamine hydrolyzing) (EC 4.3.3.6); glutaminase (EC 3.5.1.2). Genes: pdxT (CNQ36_06125, A0A494URG3)
  aldehydo-D-ribose 5-phosphate + D-glyceraldehyde 3-phosphate + L-glutamine = pyridoxal 5'-phosphate + L-glutamate + phosphate + 3 H2O + H(+) [RHEA:31507]
  L-glutamine + H2O = L-glutamate + NH4(+) [RHEA:15889]
